Arginine biosynthesis - Leptopilina heterotoma
KEGG pathway lht00220
Organism: Leptopilina heterotoma (Eukaryotes > Animals > Insects > Hymenoptera)
The steps and any description are KEGG's general ones. This genome's genes are matched to them by orthology.
Only part of this genome's gene assignments is listed here.
Class: Metabolism > Amino acid metabolism

Ornithine-ammonia cycle (module M00978, partly present)
1) Ammonia => L-Glutamine. ATP + L-Glutamate + Ammonia <=> ADP + Orthophosphate + L-Glutamine (R00253, EC 6.3.1.2). Catalysed by glutamine synthetase: Gs2 (122505519).
2) L-Glutamine => Carbamoyl phosphate. 2 ATP + L-Glutamine + HCO3- + H2O <=> 2 ADP + Orthophosphate + L-Glutamate + Carbamoyl phosphate (R00575, EC 6.3.5.5). Catalysed by carbamoyl-phosphate synthase / aspartate carbamoyltransferase / dihydroorotase: rudimentary (122510308).
3) Carbamoyl phosphate => L-Citrulline. Reaction R01398.
4) L-Citrulline => N-(L-Arginino)succinate. ATP + L-Citrulline + L-Aspartate <=> AMP + Diphosphate + N-(L-Arginino)succinate (R01954, EC 6.3.4.5). Catalysed by argininosuccinate synthase: Ass (122506936).
5) N-(L-Arginino)succinate => L-Arginine. N-(L-Arginino)succinate <=> Fumarate + L-Arginine (R01086, EC 4.3.2.1). Catalysed by argininosuccinate lyase: Argl (122500528).
6) L-Arginine => CO2 + Ammonia. Reaction R13308.

Further reactions
* N-Acetylornithine => L-Ornithine. N-Acetylornithine + H2O <=> Acetate + L-Ornithine (R00669, EC 3.5.1.14). Catalysed by aminoacylase: 122499798, 122500776, 122500917, 122500939, 122500940, 122500941, 122500943, 122506344.
* L-Glutamate <=> Ammonia. L-Glutamate + NAD+ + H2O <=> 2-Oxoglutarate + Ammonia + NADH + H+ (R00243, EC 1.4.1.3). Catalysed by glutamate dehydrogenase (NAD(P)+): Gdh (122504743), 122504744.
* L-Glutamate <=> Ammonia. L-Glutamate + NADP+ + H2O <=> 2-Oxoglutarate + Ammonia + NADPH + H+ (R00248, EC 1.4.1.3). Catalysed by glutamate dehydrogenase (NAD(P)+): Gdh, 122504744.
* L-Arginine <=> L-Citrulline. 2 L-Arginine + 4 Oxygen + 3 NADPH + 3 H+ <=> 2 Nitric oxide + 2 L-Citrulline + 3 NADP+ + 4 H2O (R00557, EC 1.14.13.39). Catalysed by nitric-oxide synthase, brain: Nos (122504912).
* L-Glutamine => Ammonia. L-Glutamine + H2O <=> L-Glutamate + Ammonia (R00256, EC 3.5.1.2, 6.3.5.5). Catalysed by glutaminase: GLS (122507293); carbamoyl-phosphate synthase / aspartate carbamoyltransferase / dihydroorotase: rudimentary.
* 2-Oxoglutarate => L-Glutamate. L-Alanine + 2-Oxoglutarate <=> Pyruvate + L-Glutamate (R00258, EC 2.6.1.2). Catalysed by alanine transaminase: 122509430.
* 2-Oxoglutarate => L-Glutamate. L-Aspartate + 2-Oxoglutarate <=> Oxaloacetate + L-Glutamate (R00355, EC 2.6.1.1). Catalysed by aspartate aminotransferase, cytoplasmic: Got1 (122509055); aspartate aminotransferase, mitochondrial: Got2 (122509879).
